Nitrate reduction (assimilation) in Celeribacter neptunius

Class: Nitrogen metabolism. Proteins placed by automatic annotation (unreviewed entries).

Other members. Genes: SAMN04487991_1891 (A0A1I3QMI2)
